Thiamine diphosphate biosynthesis in Xylella fastidiosa M23

Class: Cofactor biosynthesis. Proteins placed by automatic annotation (unreviewed entries).

Sub-pathway: thiamine phosphate from 4-amino-2-methyl-5-diphosphomethylpyrimidine and 4-methyl-5-(2-phosphoethyl)-thiazole
Step 1 of 1: thiamine phosphate synthase (EC 2.5.1.3). Genes: thiE (XfasM23_1781, B2I8A8)
  4-methyl-5-(2-phosphooxyethyl)-thiazole + 4-amino-2-methyl-5-(diphosphooxymethyl)pyrimidine + H(+) = thiamine phosphate + diphosphate [RHEA:22328]
  2-(2-carboxy-4-methylthiazol-5-yl)ethyl phosphate + 4-amino-2-methyl-5-(diphosphooxymethyl)pyrimidine + 2 H(+) = thiamine phosphate + CO2 + diphosphate [RHEA:47848]
  2-[(2R,5Z)-2-carboxy-4-methylthiazol-5(2H)-ylidene]ethyl phosphate + 4-amino-2-methyl-5-(diphosphooxymethyl)pyrimidine + 2 H(+) = thiamine phosphate + CO2 + diphosphate [RHEA:47844]

Sub-pathway: thiamine diphosphate from thiamine phosphate
Step 1 of 1: thiamine-phosphate kinase (EC 2.7.4.16). Genes: thiL (XfasM23_1843, B2I8Q3)
  thiamine phosphate + ATP = thiamine diphosphate + ADP [RHEA:15913]

Not placed at a step:
Member: phosphomethylpyrimidine synthase (EC 4.1.99.17). Genes: thiC (XfasM23_0958, B2I4U5)
  5-amino-1-(5-phospho-beta-D-ribosyl)imidazole + S-adenosyl-L-methionine = 4-amino-2-methyl-5-(phosphooxymethyl)pyrimidine + CO + 5'-deoxyadenosine + formate + L-methionine + 3 H(+) [RHEA:24840]
Member: thiazole synthase (EC 2.8.1.10). Genes: thiG (XfasM23_1983, B2I9C7)
  [ThiS sulfur-carrier protein]-C-terminal-Gly-aminoethanethioate + 2-iminoacetate + 1-deoxy-D-xylulose 5-phosphate = [ThiS sulfur-carrier protein]-C-terminal Gly-Gly + 2-[(2R,5Z)-2-carboxy-4-methylthiazol-5(2H)-ylidene]ethyl phosphate + 2 H2O + H(+) [RHEA:26297]
Other members. Genes: XfasM23_1619 (B2I7D0)
